Nucleotide metabolism > pyrimidines > catabolism > pseudouridine catabolic pathway > pseudouridine monophosphate glycosylase (PUMY)
Prasinoderma coloniale, MapMan bin assignment (PLAZA 5.0)

Identifier: 6.2.4.7.2
Parent bin: Nucleotide metabolism > pyrimidines > catabolism > pseudouridine catabolic pathway

Genes assigned to this bin (1):
- PRCOL_00003626
